Organism: Thioclava dalianensis. Proteins placed by automatic annotation (unreviewed entries).

Sub-pathway: protoheme from protoporphyrin-IX
Step 1 of 1: protoporphyrin ferrochelatase (EC 4.98.1.1); coproporphyrin ferrochelatase (EC 4.99.1.9). Genes: hemH (DL1_09290, A0A074TA50)
  heme b + 2 H(+) = protoporphyrin IX + Fe(2+) [RHEA:22584]
  Fe-coproporphyrin III + 2 H(+) = coproporphyrin III + Fe(2+) [RHEA:49572]

Pathway: protoheme biosynthesis (porphyrin-containing compound metabolism) in Thioclava dalianensis.
